Tetrahydrofolate interconversion in Lactobacillus selangorensis

Class: One-carbon metabolism. Proteins placed by automatic annotation (unreviewed entries).

Member: glycine hydroxymethyltransferase (EC 2.1.2.1). Genes: glyA (IV40_GL000481, A0A0R2G7E6)
  (6R)-5,10-methylene-5,6,7,8-tetrahydrofolate + glycine + H2O = (6S)-5,6,7,8-tetrahydrofolate + L-serine [RHEA:15481]
Member: formate--tetrahydrofolate ligase (EC 6.3.4.3). Genes: fhs (IV40_GL000302, A0A0R2FLI9)
  (6S)-5,6,7,8-tetrahydrofolate + formate + ATP = (6R)-10-formyltetrahydrofolate + ADP + phosphate [RHEA:20221]
Member: methylenetetrahydrofolate dehydrogenase (NADP(+)) (EC 1.5.1.5); methenyltetrahydrofolate cyclohydrolase (EC 3.5.4.9). Genes: folD (IV40_GL000119, A0A0R2FND1)
  (6R)-5,10-methylene-5,6,7,8-tetrahydrofolate + NADP(+) = (6R)-5,10-methenyltetrahydrofolate + NADPH [RHEA:22812]
  (6R)-5,10-methenyltetrahydrofolate + H2O = (6R)-10-formyltetrahydrofolate + H(+) [RHEA:23700]
